Secondary metabolism
Malus domestica, MapMan bin assignment (PLAZA 5.0)

Identifier: 9
Child terms with annotated genes: Secondary metabolism > terpenoids (178); Secondary metabolism > phenolics (104); Secondary metabolism > betaines (5)

Secondary metabolism > terpenoids (178):
MD00G1049000, MD00G1059700, MD00G1080800, MD00G1130000, MD00G1132400, MD00G1215200, MD00G1220900, MD01G1041300, MD01G1208300, MD02G1083500, MD02G1108500, MD02G1108700, MD02G1154400, MD02G1172400, MD02G1190300, MD02G1233400, MD02G1256300, MD02G1272900, MD02G1309700, MD02G1318300, MD03G1006900, MD03G1007200, MD03G1034900, MD03G1089600, MD03G1117300,
MD03G1148700, MD03G1163100, MD03G1206700, MD03G1207000, MD03G1214900, MD03G1218300, MD03G1218400, MD04G1023800, MD04G1028100, MD04G1069200, MD04G1206900, MD04G1220900, MD04G1238500, MD04G1239800, MD04G1245100, MD05G1056800, MD05G1057000, MD05G1071900, MD05G1111700, MD05G1111800, MD05G1111900, MD05G1112000, MD05G1112100, MD05G1112200, MD05G1127100,
MD05G1143500, MD05G1293500, MD05G1334800, MD05G1335100, MD05G1362500, MD06G1045600, MD06G1045700, MD06G1070000, MD06G1089200, MD06G1090700, MD06G1174000, MD07G1003000, MD07G1011500, MD07G1041500, MD07G1041600, MD07G1041700, MD07G1041800, MD07G1041900, MD07G1042000, MD07G1064100, MD07G1080200, MD07G1269200, MD07G1278900, MD08G1076800, MD08G1115000,
MD08G1142600, MD08G1157700, MD08G1210700, MD08G1249400, MD09G1128400, MD09G1146800, MD09G1167700, MD09G1168200, MD09G1168300, MD09G1247700, MD09G1253000, MD09G1264500, MD09G1281300, MD10G1064900, MD10G1082800, MD10G1143400, MD10G1268900, MD10G1309700, MD10G1309900, MD10G1310200, MD10G1310500, MD10G1310600, MD10G1311000, MD10G1339600, MD10G1340100,
MD11G1010200, MD11G1010500, MD11G1036800, MD11G1098500, MD11G1098600, MD11G1135000, MD11G1232100, MD11G1232700, MD11G1236200, MD11G1236500, MD11G1236600, MD12G1045600, MD12G1086800, MD12G1092700, MD12G1162900, MD12G1163000, MD12G1163400, MD12G1163700, MD12G1163800, MD12G1220700, MD12G1237300, MD12G1255200, MD12G1257000, MD13G1067400, MD13G1090300,
MD13G1129300, MD13G1175400, MD13G1232100, MD14G1044400, MD14G1097800, MD14G1105700, MD14G1111600, MD14G1180500, MD15G1064100, MD15G1094300, MD15G1119100, MD15G1227900, MD15G1269100, MD15G1284500, MD15G1301500, MD15G1309900, MD15G1398600, MD15G1444200, MD16G1070800, MD16G1090700, MD16G1129300, MD16G1177200, MD16G1201100, MD16G1237000, MD16G1237700,
MD17G1080300, MD17G1080400, MD17G1080500, MD17G1080700, MD17G1080800, MD17G1090000, MD17G1090100, MD17G1090400, MD17G1091300, MD17G1117800, MD17G1129200, MD17G1133400, MD17G1158300, MD17G1158700, MD17G1158900, MD17G1159500, MD17G1159900, MD17G1160500, MD17G1160600, MD17G1182500, MD17G1182700, MD17G1240600, MD17G1245800, MD17G1245900, MD17G1246000,
MD17G1246300, MD17G1246400, MD17G1260500

Secondary metabolism > phenolics (104):
- MD00G1046200
- MD00G1134400
- MD00G1221400
- MD01G1106900
- MD01G1117800
- MD01G1118000
- MD01G1118100
- MD01G1228800
- MD01G1234400
- MD01G1236300
- MD02G1034600
- MD02G1132200
- MD03G1001100
- MD03G1006500
- MD03G1007500
- MD03G1051000
- MD03G1051100
- MD03G1121400
- MD04G1003000
- MD04G1003300
- MD04G1003400
- MD04G1003800
- MD04G1096200
- MD04G1111500
- MD05G1085800
- MD05G1086300
- MD05G1179100
- MD05G1319100
- MD05G1319300
- MD05G1319800
- MD05G1320100
- MD05G1320200
- MD05G1320500
- MD05G1320800
- MD05G1335600
- MD06G1071600
- MD06G1074100
- MD06G1201700
- MD06G1206400
- MD06G1211400
- MD07G1007400
- MD07G1007600
- MD07G1172700
- MD07G1186300
- MD07G1186400
- MD07G1233400
- MD07G1299900
- MD07G1306900
- MD07G1309000
- MD08G1028600
- MD08G1121600
- MD08G1168600
- MD08G1178000
- MD09G1149500
- MD10G1055200
- MD10G1167800
- MD10G1283900
- MD10G1298300
- MD10G1298500
- MD10G1298700
- MD10G1299100
- MD10G1299300
- MD10G1299400
- MD10G1311100
- MD11G1009500
- MD11G1052900
- MD11G1115200
- MD11G1115400
- MD12G1051200
- MD12G1116700
- MD12G1260900
- MD13G1046900
- MD13G1095300
- MD13G1187400
- MD13G1187500
- MD13G1187900
- MD13G1257800
- MD13G1285100
- MD14G1050600
- MD14G1063000
- MD14G1160800
- MD14G1210700
- MD15G1024100
- MD15G1131700
- MD15G1132000
- MD15G1132300
- MD15G1175400
- MD15G1246200
- MD15G1353800
- MD15G1354100
- MD15G1363500
- MD16G1048500
- MD16G1054300
- MD16G1054500
- MD16G1096400
- MD16G1096500
- MD16G1188100
- MD16G1188500
- MD16G1266400
- MD16G1266500
- MD17G1100000
- MD17G1100300
- MD17G1197600
- MD17G1229400

Secondary metabolism > betaines (5):
MD14G1187300 MD06G1181400 MD06G1181500 MD14G1187400 MD13G1241100
